AGORA2 Clostridium sphenoides JCM 1415: Glutathione metabolism
Organism: Clostridium sphenoides JCM 1415
3 reactions and 5 genes.

1. Alanyl Aminopeptidase (Cys-Gly) (AMPTASECG), EC 3.4.11.1, 3.4.11.2, 3.4.11.23, 3.4.13.-, 3.4.13.18
   L-cysteinylglycine + H2O => L-cysteine + Glycine  (cytosol)
   Genes: (BMX69_RS22940 or BMX69_RS01520) or BMX69_RS05855 or BMX69_RS13460

2. Gamma-glutamyltransferase (GGTA), EC 2.3.2.2
   L-cysteinylglycine + L-glutamate => Reduced glutathione + H2O  (cytosol)

3. Glutathione Peroxidase (GTHP), EC 1.11.1.9
   2 Reduced glutathione + Hydrogen peroxide => Oxidized glutathione + 2 H2O  (cytosol)
   Genes: BMX69_RS13975

Genes: BMX69_RS22940, BMX69_RS01520, BMX69_RS05855, BMX69_RS13460, BMX69_RS13975